Pathway: Peptidoglycan biosynthesis - Pantoea ananatis PA13
KEGG pathway paq00550
Organism: Pantoea ananatis PA13 (Prokaryotes > Bacteria > Enterobacteria > Pantoea)
Genes are placed on KEGG's reference pathway by orthology. The organism may not use every step.
Class: Metabolism > Glycan biosynthesis and metabolism

[Reactions]
UDP-N-acetyl-alpha-D-glucosamine => UDP-N-acetyl-3-(1-carboxyvinyl)-D-glucosamine. Phosphoenolpyruvate + UDP-N-acetyl-alpha-D-glucosamine <=> UDP-N-acetyl-3-(1-carboxyvinyl)-D-glucosamine + Orthophosphate (R00660, EC 2.5.1.7). Catalysed by UDP-N-acetylglucosamine 1-carboxyvinyltransferase: PAGR_g3739.
UDP-N-acetyl-3-(1-carboxyvinyl)-D-glucosamine => UDP-N-acetylmuramate. UDP-N-acetylmuramate + NAD+ <=> UDP-N-acetyl-3-(1-carboxyvinyl)-D-glucosamine + NADH + H+ (R03191, EC 1.3.1.98). Catalysed by UDP-N-acetylmuramate dehydrogenase: PAGR_g4072.
UDP-N-acetylmuramate => UDP-N-acetylmuramoyl-L-alanine. ATP + UDP-N-acetylmuramate + L-Alanine <=> ADP + Orthophosphate + UDP-N-acetylmuramoyl-L-alanine (R03193, EC 6.3.2.8). Catalysed by UDP-N-acetylmuramate--alanine ligase: PAGR_g3478.
UDP-N-acetylmuramoyl-L-alanine => UDP-N-acetylmuramoyl-L-alanyl-D-glutamate. ATP + UDP-N-acetylmuramoyl-L-alanine + D-Glutamate <=> ADP + Orthophosphate + UDP-N-acetylmuramoyl-L-alanyl-D-glutamate (R02783, EC 6.3.2.9). Catalysed by UDP-N-acetylmuramoylalanine--D-glutamate ligase: PAGR_g3481.
UDP-N-acetylmuramoyl-L-alanyl-gamma-D-glutamyl-L-lysine + D-Alanyl-D-alanine => UDPMurNAc(oyl-L-Ala-D-gamma-Glu-L-Lys-D-Ala-D-Ala). ATP + UDP-N-acetylmuramoyl-L-alanyl-gamma-D-glutamyl-L-lysine + D-Alanyl-D-alanine <=> ADP + Orthophosphate + UDPMurNAc(oyl-L-Ala-D-gamma-Glu-L-Lys-D-Ala-D-Ala) (R04573, EC 6.3.2.10). Catalysed by UDP-N-acetylmuramoyl-tripeptide--D-alanyl-D-alanine ligase: PAGR_g3483.
UDPMurNAc(oyl-L-Ala-D-gamma-Glu-L-Lys-D-Ala-D-Ala) + di-trans,poly-cis-Undecaprenyl phosphate => MurAc(oyl-L-Ala-D-gamma-Glu-L-Lys-D-Ala-D-Ala)-diphospho-undecaprenol. UDPMurNAc(oyl-L-Ala-D-gamma-Glu-L-Lys-D-Ala-D-Ala) + di-trans,poly-cis-Undecaprenyl phosphate <=> UMP + MurAc(oyl-L-Ala-D-gamma-Glu-L-Lys-D-Ala-D-Ala)-diphospho-undecaprenol (R05629, EC 2.7.8.13). Catalysed by phospho-N-acetylmuramoyl-pentapeptide-transferase: PAGR_g3482.
MurAc(oyl-L-Ala-D-gamma-Glu-L-Lys-D-Ala-D-Ala)-diphospho-undecaprenol => Undecaprenyl-diphospho-N-acetylmuramoyl-(N-acetylglucosamine)-L-alanyl-gamma-D-glutamyl-L-lysyl-D-alanyl-D-alanine. MurAc(oyl-L-Ala-D-gamma-Glu-L-Lys-D-Ala-D-Ala)-diphospho-undecaprenol + UDP-N-acetyl-alpha-D-glucosamine <=> Undecaprenyl-diphospho-N-acetylmuramoyl-(N-acetylglucosamine)-L-alanyl-gamma-D-glutamyl-L-lysyl-D-alanyl-D-alanine + UDP (R05662, EC 2.4.1.227). Catalysed by UDP-N-acetylglucosamine--N-acetylmuramyl-(pentapeptide) pyrophosphoryl-undecaprenol N-acetylglucosamine transferase: PAGR_g3479.
UDP-N-acetylmuramoyl-L-alanyl-D-glutamate => UDP-N-acetylmuramoyl-L-alanyl-gamma-D-glutamyl-meso-2,6-diaminopimelate. ATP + UDP-N-acetylmuramoyl-L-alanyl-D-glutamate + meso-2,6-Diaminoheptanedioate <=> ADP + Orthophosphate + UDP-N-acetylmuramoyl-L-alanyl-gamma-D-glutamyl-meso-2,6-diaminopimelate (R02788, EC 6.3.2.13). Catalysed by UDP-N-acetylmuramoyl-L-alanyl-D-glutamate--2,6-diaminopimelate ligase: PAGR_g3484.
UDP-N-acetylmuramoyl-L-alanyl-gamma-D-glutamyl-meso-2,6-diaminopimelate + D-Alanyl-D-alanine => UDP-N-acetylmuramoyl-L-alanyl-D-glutamyl-6-carboxy-L-lysyl-D-alanyl-D-alanine. ATP + UDP-N-acetylmuramoyl-L-alanyl-gamma-D-glutamyl-meso-2,6-diaminopimelate + D-Alanyl-D-alanine <=> ADP + Orthophosphate + UDP-N-acetylmuramoyl-L-alanyl-D-glutamyl-6-carboxy-L-lysyl-D-alanyl-D-alanine (R04617, EC 6.3.2.10). Catalysed by UDP-N-acetylmuramoyl-tripeptide--D-alanyl-D-alanine ligase: PAGR_g3483.
UDP-N-acetylmuramoyl-L-alanyl-D-glutamyl-6-carboxy-L-lysyl-D-alanyl-D-alanine + di-trans,poly-cis-Undecaprenyl phosphate => Undecaprenyl-diphospho-N-acetylmuramoyl-L-alanyl-D-glutamyl-meso-2,6-diaminopimeloyl-D-alanyl-D-alanine. UDP-N-acetylmuramoyl-L-alanyl-D-glutamyl-6-carboxy-L-lysyl-D-alanyl-D-alanine + di-trans,poly-cis-Undecaprenyl phosphate <=> UMP + Undecaprenyl-diphospho-N-acetylmuramoyl-L-alanyl-D-glutamyl-meso-2,6-diaminopimeloyl-D-alanyl-D-alanine (R05630, EC 2.7.8.13). Catalysed by phospho-N-acetylmuramoyl-pentapeptide-transferase: PAGR_g3482.
Undecaprenyl-diphospho-N-acetylmuramoyl-L-alanyl-D-glutamyl-meso-2,6-diaminopimeloyl-D-alanyl-D-alanine => Undecaprenyl-diphospho-N-acetylmuramoyl-(N-acetylglucosamine)-L-alanyl-D-glutamyl-meso-2,6-diaminopimeloyl-D-alanyl-D-alanine. Undecaprenyl-diphospho-N-acetylmuramoyl-L-alanyl-D-glutamyl-meso-2,6-diaminopimeloyl-D-alanyl-D-alanine + UDP-N-acetyl-alpha-D-glucosamine <=> Undecaprenyl-diphospho-N-acetylmuramoyl-(N-acetylglucosamine)-L-alanyl-D-glutamyl-meso-2,6-diaminopimeloyl-D-alanyl-D-alanine + UDP (R05032, EC 2.4.1.227). Catalysed by UDP-N-acetylglucosamine--N-acetylmuramyl-(pentapeptide) pyrophosphoryl-undecaprenol N-acetylglucosamine transferase: PAGR_g3479.
UDP-N-acetyl-3-(1-carboxyvinyl)-D-glucosamine => UDP-N-acetylmuramate. UDP-N-acetylmuramate + NADP+ <=> UDP-N-acetyl-3-(1-carboxyvinyl)-D-glucosamine + NADPH + H+ (R03192, EC 1.3.1.98). Catalysed by UDP-N-acetylmuramate dehydrogenase: PAGR_g4072.
D-Alanine <=> D-Alanyl-D-alanine. ATP + 2 D-Alanine <=> ADP + Orthophosphate + D-Alanyl-D-alanine (R01150, EC 6.3.2.4). Catalysed by D-alanine-D-alanine ligase: PAGR_g0591, PAGR_g3477.
trans,trans-Farnesyl diphosphate => di-trans,poly-cis-Undecaprenyl diphosphate. trans,trans-Farnesyl diphosphate + 8 Isopentenyl diphosphate <=> di-trans,poly-cis-Undecaprenyl diphosphate + 8 Diphosphate (R06447, EC 2.5.1.31). Catalysed by undecaprenyl diphosphate synthase: PAGR_g3401.
di-trans,poly-cis-Undecaprenyl diphosphate => di-trans,poly-cis-Undecaprenyl phosphate. di-trans,poly-cis-Undecaprenyl diphosphate + H2O <=> di-trans,poly-cis-Undecaprenyl phosphate + Orthophosphate (R05627, EC 3.6.1.27). Catalysed by undecaprenyl-diphosphatase: PAGR_g0694; undecaprenyl-diphosphatase: PAGR_g2563, PAGR_g2841.

[Other genes on the map]
PAGR_g3757: monofunctional biosynthetic peptidoglycan transglycosylase MtgA [K03814; EC 2.4.99.28]
PAGR_g0360: penicillin-binding protein 1A MrcA [K05366; EC 2.4.99.28, 3.4.16.4]
PAGR_g3424: penicillin-binding protein 1B MrcB [K05365; EC 2.4.99.28, 3.4.16.4]
PAGR_g1163: penicillin-binding protein 1C PbpC [K05367; EC 2.4.99.28]
PAGR_g3480: cell division protein FtsW [K03588; EC 2.4.99.28]
PAGR_g3035: rod shape-determining protein RodA [K05837; EC 2.4.99.28]
PAGR_g0783: penicillin-binding protein 2 MrdA [K05515; EC 3.4.16.4]
PAGR_g3034: penicillin-binding protein 2 MrdA [K05515; EC 3.4.16.4]
PAGR_g3485: peptidoglycan synthase FtsI [K03587; EC 3.4.16.4]
PAGR_g3700: peptidoglycan synthetase FtsI [K03587; EC 3.4.16.4]
PAGR_g1577: beta-lactamase DacD [K07258; EC 3.4.16.4]
PAGR_g2842: beta-lactamase DacC [K07258; EC 3.4.16.4]
PAGR_g3037: D-alanine carboxypeptidase DacA [K07258; EC 3.4.16.4]
PAGR_g3731: penicillin-binding protein DacB [K07259; EC 3.4.16.4, 3.4.21.-]
